# SPINK13
Organism: Homo sapiens
Evidence: text mining, prediction, high-throughput screens or automatic expansion of pathway diagrams; not curated as such by hand
Identifier: Q1W4C9
Protein name: Serine protease inhibitor Kazal-type 13

Text-mined or predicted regulation:
1. Transcription factors without a cited paper, each regulates transcription of SPINK13: CTCF, ESR1, GATA3, STAT1 [PAZAR, DoRothEA confidence D]; FOXA1 [HOCOMOCO, PAZAR, DoRothEA confidence C]

Intercellular roles and location: ecm, secreted, secreted peptidase inhibitor